# eptifibatide pharmacodynamics pathway

Organism: Canis lupus familiaris
Source: Rat Genome Database Pathway Ontology annotations
Evidence codes: ISO sequence orthology

The pathway of eftifibatide-interaction and of the biochemical or physiological responses to drug. The platelet aggregation inhibitor belongs to glycoprotein IIb/IIIa inhibitor class. Genetic variations can cause differences in the response of the organism to the drug.

Genes annotated directly (2):
- ITGB3 (integrin subunit beta 3): ISO from SMPDB
- ITGA2B (integrin subunit alpha 2b): ISO from SMPDB

Identifier: PW:0002057
Parent terms: is a eptifibatide drug pathway
